Organism: Phytophthora cactorum. Proteins placed by automatic annotation (unreviewed entries).

Other members. Genes: PC110_g8862 (A0A329SDH5)

Pathway: phospholipid metabolism (lipid metabolism) in Phytophthora cactorum.
